L-asparagine biosynthesis in Velocimicrobium porci

Class: Amino-acid biosynthesis. Proteins placed by automatic annotation (unreviewed entries).

Sub-pathway: L-asparagine from L-aspartate (ammonia route)
Step 1 of 1: aspartate--ammonia ligase (EC 6.3.1.1). Genes: asnA (FYJ58_03335, A0A6L5XVR4)
  L-aspartate + NH4(+) + ATP = L-asparagine + AMP + diphosphate + H(+) [RHEA:11372]
